# Predicted complex TM2D1-TSPAN14-TSPAN17
Organism: Homo sapiens
Complex Portal accession: CPX-23339

Components:
- TSPAN14 (Tetraspanin-14, UniProt Q8NG11)
- TSPAN17 (Tetraspanin-17, UniProt Q96FV3)
- TM2D1 (TM2 domain-containing protein 1, UniProt Q9BX74)

hu.MAP: huMAP3_10376.1
Evidence: machine learning method evidence used in automatic assertion (ECO:0008004)